EMBL GEMs Arthrobacter enclensis NIO 1008: Reactions with no subsystem
Organism: Arthrobacter enclensis NIO 1008
16 reactions and 9 genes.

reaction | equation | compartment | EC | gene rule | PMID
ECOAH5_2: 3 hydroxyacyl CoA dehydratase  3 hydroxydodecanoyl CoA | (S)-3-Hydroxydodecanoyl-CoA ⇌ H2O + Trans Dodec 2 enoyl CoA | cytosol | - | WP_082642052.1 | -
HACD1_2: 3 hydroxyacyl CoA dehydrogenase  acetoacetyl CoA | Acetoacetyl-CoA + H+ + NADH ⇌ NAD+ + S 3 Hydroxybutyryl CoA | cytosol | - | WP_058269608.1 | -
ECOAH1_2: 3 hydroxyacyl CoA dehydratase  3 hydroxybutanoyl CoA | S 3 Hydroxybutyryl CoA ⇌ Crotonoyl-CoA + H2O | cytosol | - | WP_082642052.1 | -
HOPNTAL3 | 4-Hydroxy-2-oxopentanoate → Acetaldehyde + Pyruvate | cytosol | 4.1.3.39 | - | -
KARA1i: Acetohydroxy acid isomeroreductase | (S)-2-Acetolactate + H+ + NADPH → (R)-2,3-Dihydroxy-3-methylbutanoate + NADP+ | cytosol | 1.1.1.86 | WP_058266848.1 | -
KAT2: 3-ketoacyl-CoA thiolase | 3-Oxohexanoyl-CoA + CoA → Acetyl-CoA + Butanoyl-CoA | cytosol | 2.3.1.9 | WP_058267117.1 or WP_058267311.1 or WP_058269603.1 | -
KAT3: 3-ketoacyl-CoA thiolase | 3-Oxooctanoyl-CoA + CoA → Acetyl-CoA + Hexanoyl-CoA (n-C6:0CoA) | cytosol | 2.3.1.9 | WP_058267117.1 or WP_058267311.1 or WP_058269603.1 | -
KAT4: 3-ketoacyl-CoA thiolase | 3-Oxodecanoyl-CoA + CoA → Acetyl-CoA + Octanoyl-CoA (n-C8:0CoA) | cytosol | 2.3.1.9 | WP_058267117.1 or WP_058267311.1 or WP_058269603.1 | -
KAT5: 3-ketoacyl-CoA thiolase | 3-Oxododecanoyl-CoA + CoA → Acetyl-CoA + Decanoyl-CoA (n-C10:0CoA) | cytosol | 2.3.1.9 | WP_058267117.1 or WP_058267311.1 or WP_058269603.1 | -
KAT6: 3-ketoacyl-CoA thiolase | 3-Oxotetradecanoyl-CoA + CoA → Acetyl-CoA + Dodecanoyl-CoA (n-C12:0CoA) | cytosol | 2.3.1.9 | WP_058267117.1 or WP_058267311.1 or WP_058269603.1 | -
KAT7: 3-ketoacyl-CoA thiolase | 3-Oxohexadecanoyl-CoA + CoA → Acetyl-CoA + Tetradecanoyl-CoA (n-C14:0CoA) | cytosol | 2.3.1.9 | WP_058267117.1 or WP_058267311.1 or WP_058269603.1 | -
NCTPPRT: Nicotinate phosphoribosyltransferase | Nicotinate D-ribonucleotide + Diphosphate ⇌ H+ + Nicotinate + 5-Phospho-alpha-D-ribose 1-diphosphate | cytosol | - | WP_058266981.1 | -
PGM_1: Phosphoglycerate mutase | 3-Phospho-D-glycerate ⇌ D-Glycerate 2-phosphate | cytosol | 5.4.2.12 | WP_058268282.1 | -
PPGKr | D-Glucose 6-phosphate + H2O → D-Glucose + Phosphate | cytosol | 3.1.3.9 | WP_058267063.1 | -
SCYSSL_1: SCYSSL | 2 Reduced glutathione + S-Sulfo-L-cysteine ⇌ L-Cysteine + Oxidized glutathione + H+ + Sulfite | cytosol | - | - | -
Growth: Biomass reaction | 0.000215957 10-Formyltetrahydrofolate + 0.497466 L-Alanine + 0.000215957 S-Adenosyl-L-methionine + 0.286451 L-Arginine + 0.233442 L-Asparagine + 0.233442 L-Aspartate + 52.4155 ATP + 0.00504062 Calcium + 0.00504062 Chloride + 0.000557809 CoA + 9.68419e-05 Co2+ + 0.129292 CTP + 0.000686609 Cu2+ + 0.0886878 L-Cysteine + 0.0253397 DATP + 0.0261638 DCTP + 0.0261638 DGTP + 0.0253397 DTTP + 0.000215957 FAD + 0.00650293 Fe2+ + 0.00756142 Fe3+ + 0.254849 L-Glutamine + 0.254849 L-Glutamate + 0.59329 Glycine + 0.208303 GTP + 47.0666 H2O + 0.0917461 L-Histidine + 0.281354 L-Isoleucine + 0.189029 Potassium + 0.436303 L-Leucine + 0.332324 L-Lysine + 0.148832 L-Methionine + 0.00840103 Magnesium + 0.000215957 5,10-Methylenetetrahydrofolate + 0.000669178 Mn2+ + 9.68419e-05 Menaquinol 8 + 0.00177318 NAD+ + 0.000432883 NADP+ + 0.179414 L-Phenylalanine + 0.214074 L-Proline + 0.000215957 Pyridoxal 5'-phosphate + 0.000215957 Riboflavin + 0.208977 L-Serine + 0.004201 Sulfate + 0.000215957 5,6,7,8-Tetrahydrofolate + 0.000215957 Thiamine diphosphate + 0.245675 L-Threonine + 0.0550478 L-Tryptophan + 0.133541 L-Tyrosine + 0.0968419 Undecaprenyl-diphospho-N-acetylmuramoyl-(N-acetylglucosamine)-L-ala-D-glu-meso-2,6-diaminopimeloyl-D-ala-D-ala + 0.139553 UTP + 0.409798 L-Valine + 0.000330231 Zinc → 52.2462 ADP + 52.2462 H+ + 52.242 Phosphate + 0.749462 Diphosphate | cytosol | - | - | -